Tricarboxylic acid cycle in Desulfosporosinus metallidurans

Class: Carbohydrate metabolism. Proteins placed by automatic annotation (unreviewed entries).

Sub-pathway: isocitrate from oxaloacetate
Step 1 of 2: citrate synthase (unknown stereospecificity) (EC 2.3.3.16); citrate (Si)-synthase (EC 2.3.3.1). Genes: DSOL_1196 (A0A1Q8R032)
  oxaloacetate + acetyl-CoA + H2O = citrate + CoA + H(+) [RHEA:16845]

Sub-pathway: succinate from succinyl-CoA (ligase route)
Step 1 of 1: succinate--CoA ligase (ADP-forming) (EC 6.2.1.5); succinate--CoA ligase (GDP-forming) (EC 6.2.1.4). Genes: sucD (DSOL_3666, A0A1Q8QP88), sucC (DSOL_3667, A0A1Q8QPA1), sucC (DSOL_3136, A0A1Q8QS59), sucD (DSOL_3135, A0A1Q8QSA9), sucC (DSOL_2850, A0A1Q8QUC2), sucD (DSOL_2849, A0A1Q8QUI5), sucD (DSOL_0964, A0A1Q8R0W1)
  succinate + ATP + CoA = succinyl-CoA + ADP + phosphate [RHEA:17661]
  GTP + succinate + CoA = succinyl-CoA + GDP + phosphate [RHEA:22120]

Not placed at a step:
Other members. Genes: DSOL_1313 (A0A1Q8QZV0)
